Tetrahydrofolate interconversion in Microsporum canis CBS 113480

Class: One-carbon metabolism. Proteins placed by automatic annotation (unreviewed entries).

Member: glycine hydroxymethyltransferase (EC 2.1.2.1). Genes: MCYG_00282 (C5FCF0), MCYG_03393 (C5FLK2)
  (6R)-5,10-methylene-5,6,7,8-tetrahydrofolate + glycine + H2O = (6S)-5,6,7,8-tetrahydrofolate + L-serine [RHEA:15481]
Member: formate--tetrahydrofolate ligase (EC 6.3.4.3). Genes: MCYG_06029 (C5FTK7)
  (6S)-5,6,7,8-tetrahydrofolate + formate + ATP = (6R)-10-formyltetrahydrofolate + ADP + phosphate [RHEA:20221]
Other members. Genes: MCYG_02222 (C5FFF6), MCYG_01841 (C5FI42)
